Peptidoglycan biosynthesis in Lelliottia amnigena
Subsystem of Lelliottia_amnigena_S30_bc30_testmultiplegenomes (TheMEMOLab/SalmonMicrobialGenomeAtlas_SMGA), a genome-scale metabolic model of Lelliottia amnigena. It holds 7 reactions and 5 genes.
The model file names no subsystems; reactions are grouped by the subsystem or pathway that their identifiers have in BiGG, VMH, KEGG or MetaCyc, so a group may be only a fragment of its pathway.

1. UDP N acetylmuramoyl L alanyl D glutamyl L lysine alanyl D alanine, EC 6.3.2.10
   ATP + D-Alanyl-D-alanine + UDP-N-acetylmuramoyl-L-alanyl-gamma-D-glutamyl-L-lysine => H+ + ADP + Phosphate + UDP-N-acetylmuramoyl-L-alanyl-gamma-D-glutamyl-L-lysyl-D-alanyl-D-alanine  (cytosol)
   Genes: Lelliottia_amnigena_S30_bc30__testmultiplegenomes.RAST.CDS.1430

2. UDPMurAcoyl L Ala D gamma Glu L Lys D Ala D Ala undecaprenyl phosphate phospho N acetylmuramoyl pentapeptide transferase, EC 2.7.8.13
   UDP-N-acetylmuramoyl-L-alanyl-gamma-D-glutamyl-L-lysyl-D-alanyl-D-alanine + Undecaprenyl phosphate <=> UMP + Undecaprenyl-diphospho-N-acetylmuramoyl-L-alanyl-gamma-D-glutamyl-L-lysyl-D-alanyl-D-alanine  (cytosol)
   Genes: Lelliottia_amnigena_S30_bc30__testmultiplegenomes.RAST.CDS.1429

3. UDP N acetyl D glucosamine N acetyl alpha D muramyloyl L Ala gamma D Glu L Lys D Ala D Ala diphosphoundecaprenol 4 beta N acetylglucosaminlytransferase, EC 2.4.1.227
   UDP-N-acetyl-D-glucosamine + Undecaprenyl-diphospho-N-acetylmuramoyl-L-alanyl-gamma-D-glutamyl-L-lysyl-D-alanyl-D-alanine <=> UDP + Undecaprenyl-diphospho-N-acetylmuramoyl-(N-acetylglucosamine)-L-alanyl-gamma-D-glutamyl-L-lysyl-D-alanyl-D-alanine  (cytosol)
   Genes: Lelliottia_amnigena_S30_bc30__testmultiplegenomes.RAST.CDS.1425

4. Undecaprenyl diphospho N acetylmuramoyl N acetylglucosamine L alanyl gamma D glutamyl L lysyl D alanyl D alanine ammonia ligase ADP forming, EC 6.3.5.-
   ATP + Ammonium + Undecaprenyl-diphospho-N-acetylmuramoyl-(N-acetylglucosamine)-L-alanyl-gamma-D-glutamyl-L-lysyl-D-alanyl-D-alanine => H+ + ADP + Phosphate + Undecaprenyl-diphospho-N-acetylmuramoyl-(N-acetylglucosamine)-L-alanyl-D-isoglutaminyl-L-lysyl-D-alanyl-D-alanine  (cytosol)
   Genes: Lelliottia_amnigena_S30_bc30__testmultiplegenomes.RAST.CDS.2191

5. UDP N acetylmuramoyl L alanyl gamma D glutamyl meso 2 6 diaminopimeloyl D alanyl D alanine undecaprenyl phosphate phospho N acetylmuramoyl pentapeptide transferase, EC 2.7.8.13
   UDP-N-acetylmuramoyl-L-alanyl-D-glutamyl-meso-2,6-diaminopimeloyl-D-alanyl-D-alanine + Undecaprenyl phosphate <=> UMP + Undecaprenyl-diphospho-N-acetylmuramoyl-L-alanyl-D-glutamyl-meso-2,6-diaminopimeloyl-D-alanyl-D-alanine  (cytosol)
   Genes: Lelliottia_amnigena_S30_bc30__testmultiplegenomes.RAST.CDS.1429

6. UDP N acetyl D glucosamine undecaprenyl diphospho N acetylmuramoyl L alanyl gamma D glutamyl meso 2 6 diaminopimeloyl D alanyl D alanine 4 beta N acetylglucosaminlytransferase, EC 2.4.1.227
   UDP-N-acetyl-D-glucosamine + Undecaprenyl-diphospho-N-acetylmuramoyl-L-alanyl-D-glutamyl-meso-2,6-diaminopimeloyl-D-alanyl-D-alanine <=> UDP + Undecaprenyl-diphospho-N-acetylmuramoyl-(N-acetylglucosamine)-L-ala-D-glu-meso-2,6-diaminopimeloyl-D-ala-D-ala  (cytosol)
   Genes: Lelliottia_amnigena_S30_bc30__testmultiplegenomes.RAST.CDS.1425

7. undecaprenyl diphosphate phosphohydrolase, EC 3.6.1.27
   H2O + Undecaprenyl diphosphate => 2 H+ + Phosphate + Undecaprenyl phosphate  (cytosol)
   Genes: Lelliottia_amnigena_S30_bc30__testmultiplegenomes.RAST.CDS.2874

Genes: Lelliottia_amnigena_S30_bc30__testmultiplegenomes.RAST.CDS.1430, Lelliottia_amnigena_S30_bc30__testmultiplegenomes.RAST.CDS.2191, Lelliottia_amnigena_S30_bc30__testmultiplegenomes.RAST.CDS.1425, Lelliottia_amnigena_S30_bc30__testmultiplegenomes.RAST.CDS.2874, Lelliottia_amnigena_S30_bc30__testmultiplegenomes.RAST.CDS.1429